Pathway: Polyketide sugar unit biosynthesis - Jeotgalibaca porci
KEGG pathway jpo00523
Organism: Jeotgalibaca porci (Prokaryotes > Bacteria > Bacilli > Jeotgalibaca)
Derived from the reference map by orthology, which does not show that the pathway is active here.
Class: Metabolism > Metabolism of terpenoids and polyketides

## dTDP-L-Rha biosynthesis, Glc-1P => dTDP-L-Rha (module M00793, complete in this genome)
Step 1: D-Glucose 1-phosphate => dTDP-glucose. dTTP + D-Glucose 1-phosphate <=> Diphosphate + dTDP-glucose (R02328, EC 2.7.7.24). Catalysed by glucose-1-phosphate thymidylyltransferase: rfbA (G7058_03605), G7058_03610.
Step 2: dTDP-glucose => dTDP-4-oxo-6-deoxy-D-glucose. dTDP-glucose <=> dTDP-4-oxo-6-deoxy-D-glucose + H2O (R06513, EC 4.2.1.46). Catalysed by dTDP-glucose 4,6-dehydratase: rfbB (G7058_03595).
Step 3: dTDP-4-oxo-6-deoxy-D-glucose <=> dTDP-4-dehydro-beta-L-rhamnose (R06514, EC 5.1.3.13). Catalysed by dTDP-4-dehydrorhamnose 3,5-epimerase: rfbC (G7058_03600).
Step 4: dTDP-4-dehydro-beta-L-rhamnose => dTDP-L-rhamnose. dTDP-L-rhamnose + NADP+ <=> dTDP-4-dehydro-beta-L-rhamnose + NADPH + H+ (R02777, EC 1.1.1.133). Catalysed by dTDP-4-dehydrorhamnose reductase: rfbD (G7058_03590).

## Compounds on the reference map, across all species
D-Glucose 1-phosphate; dTDP-4-dehydro-beta-L-rhamnose; dTDP-glucose; dTDP-6-deoxy-beta-L-talose; dTDP-L-rhamnose; dTDP-4-amino-4,6-dideoxy-D-glucose; dTDP-D-glucuronate; dTDP-3,4-dioxo-2,6-dideoxy-D-glucose; dTDP-D-fucose; dTDP-4-dimethylamino-4,6-dideoxy-5-C-methyl-D-allose; dTDP-4-oxo-5-C-methyl-L-rhamnose; dTDP-4-amino-4,6-dideoxy-5-C-methyl-D-allose; dTDP-4-oxo-6-deoxy-D-glucose; dTDP-3-oxo-6-deoxy-D-glucose; dTDP-3-oxo-4,6-dideoxy-D-glucose; dTDP-3-amino-3,4,6-trideoxy-D-glucose; dTDP-D-desosamine; dTDP-6-deoxy-D-allose; dTDP-3-methyl-4-oxo-2,6-dideoxy-L-allose; dTDP-L-mycarose; Maltol; dTDP-L-megosamine; dTDP-L-olivose; dTDP-L-oleandrose; dTDP-4-oxo-2,6-dideoxy-D-glucose; dTDP-3-amino-3,6-dideoxy-D-glucose; dTDP-4-oxo-6-deoxy-D-allose; dTDP-4-oxo-2,6-dideoxy-L-mannose; dTDP-4-oxo-2,6-dideoxy-D-allose; dTDP-D-mycaminose; dTDP-3-amino-2,3,6-trideoxy-4-keto-D-glucose; dTDP-5-dimethyl-L-lyxose; dTDP-3-oxo-2,6-dideoxy-D-glucose; dTDP-2,6-dideoxy-D-kanosamine; dTDP-D-angolosamine; dTDP-4-oxo-2,3,6-trideoxy-D-glucose; dTDP-4-amino-2,3,4,6-tetradeoxy-D-glucose; dTDP-D-forosamine; dTDP-3-methyl-4-oxo-2,6-dideoxy-D-glucose; dTDP-3-amino-3,6-dideoxy-alpha-D-galactopyranose; dTDP-3-dimethylamino-3,6-dideoxy-alpha-D-galactopyranose; dTDP-3-dehydro-6-deoxy-alpha-D-galactopyranose; dTDP-3-acetamido-3,6-dideoxy-alpha-D-galactopyranose; dTDP-alpha-D-fucofuranose; dTDP-3-O-methyl-4-oxo-2,6-dideoxy-L-mannose; dTDP-3-N,N-dimethylamino-2,3,6-trideoxy-4-keto-D-glucose; dTDP-3-N,N-dimethylamino-4-oxo-2,3,6-trideoxy-L-allose; dTDP-4-hydroxyamino-4,6-dideoxy-alpha-D-glucose; dTDP-4-deoxy-4-thio-alpha-D-digitoxose; dTDP-3-O-methyl-beta-L-rhamnose; dTDP-4-oxo-alpha-D-xylose; dTDP-4-oxo-2-deoxy-alpha-D-pentos-2-ene; dTDP-4-oxo-2-deoxy-beta-L-xylose; dTDP-4-amino-2,4-dideoxy-beta-L-xylose; dTDP-4-methylamino-2,4-dideoxy-beta-L-xylose; dTDP-4-ethylamino-3-O-methyl-2,4-dideoxy-L-threo-pentopyranose; dTDP-3-methyl-4-oxo-alpha-D-ribopyranose; dTDP-madurosamine

## Modules complete in this genome
- dTDP-L-Rha biosynthesis, Glc-1P => dTDP-L-Rha (M00793)

## Related pathways
- Amino sugar and nucleotide sugar metabolism; Streptomycin biosynthesis
